# Glutathione metabolism - Streptomyces lincolnensis
KEGG pathway sls00480
Organism: Streptomyces lincolnensis (Prokaryotes > Bacteria > Actinomycetota > Streptomyces)
The steps and any description are KEGG's general ones. This genome's genes are matched to them by orthology.
Class: Metabolism > Metabolism of other amino acids

Reactions:
L-Glutamate => gamma-L-Glutamyl-L-cysteine. ATP + L-Glutamate + L-Cysteine <=> ADP + Orthophosphate + gamma-L-Glutamyl-L-cysteine (R00894, EC 6.3.2.2). Catalysed by glutamate---cysteine ligase: SLINC_7407; glutamate---cysteine ligase / carboxylate-amine ligase: SLINC_0163, SLINC_0426.
5-Oxoproline => L-Glutamate. ATP + 5-Oxoproline + 2 H2O <=> ADP + Orthophosphate + L-Glutamate (R00251, EC 3.5.2.9). Catalysed by 5-oxoprolinase (ATP-hydrolysing): SLINC_1586; 5-oxoprolinase (ATP-hydrolysing) subunit A: SLINC_1598.
Glutathione => Glutathione disulfide. Hydrogen peroxide + 2 Glutathione <=> Glutathione disulfide + 2 H2O (R00274, EC 1.11.1.9). Catalysed by glutathione peroxidase: SLINC_3684.
Glutathione => Cys-Gly + L-Glutamate. Glutathione + H2O <=> Cys-Gly + L-Glutamate (R00494, EC 3.4.19.13). Catalysed by gamma-glutamyltranspeptidase / glutathione hydrolase: SLINC_0233, SLINC_6805, SLINC_6827.
Cys-Gly => Glycine + L-Cysteine. Cys-Gly + H2O <=> L-Cysteine + Glycine (R00899, EC 3.4.11.1, 3.4.11.2). Catalysed by leucyl aminopeptidase: SLINC_2513; aminopeptidase N: SLINC_2336, SLINC_3053, SLINC_3065.
Glutathione + L-Amino acid => (5-L-Glutamyl)-L-amino acid + Cys-Gly. Glutathione + L-Amino acid <=> Cys-Gly + (5-L-Glutamyl)-L-amino acid (R01262, EC 2.3.2.2). Catalysed by gamma-glutamyltranspeptidase / glutathione hydrolase: SLINC_0233, SLINC_6805, SLINC_6827.
R-S-Glutathione => R-S-Cysteinylglycine + L-Glutamate. R-S-Glutathione + H2O <=> R-S-Cysteinylglycine + L-Glutamate (R03916, EC 2.3.2.2). Catalysed by gamma-glutamyltranspeptidase / glutathione hydrolase: SLINC_0233, SLINC_6805, SLINC_6827.
R-S-Cysteinylglycine => S-Substituted L-cysteine + Glycine. R-S-Cysteinylglycine + H2O <=> S-Substituted L-cysteine + Glycine (R04951, EC 3.4.11.1, 3.4.11.2). Catalysed by leucyl aminopeptidase: SLINC_2513; aminopeptidase N: SLINC_2336, SLINC_3053, SLINC_3065.
NADP+ => NADPH. Isocitrate + NADP+ <=> 2-Oxoglutarate + CO2 + NADPH + H+ (R00267, EC 1.1.1.42). Catalysed by isocitrate dehydrogenase: SLINC_7319.
NADP+ => NADPH. 6-Phospho-D-gluconate + NADP+ <=> D-Ribulose 5-phosphate + CO2 + NADPH + H+ (R01528, EC 1.1.1.44). Catalysed by 6-phosphogluconate dehydrogenase: SLINC_4275, SLINC_7060, SLINC_7339.
NADP+ => NADPH. beta-D-Glucose 6-phosphate + NADP+ <=> D-Glucono-1,5-lactone 6-phosphate + NADPH + H+ (R02736, EC 1.1.1.363, 1.1.1.49). Catalysed by glucose-6-phosphate 1-dehydrogenase: SLINC_2233, SLINC_7063.
Putrescine => Spermidine. S-Adenosylmethioninamine + Putrescine <=> 5'-Methylthioadenosine + Spermidine (R01920, EC 2.5.1.16). Catalysed by spermidine synthase: SLINC_4593, SLINC_8509.
Cadaverine => Aminopropylcadaverine. S-Adenosylmethioninamine + Cadaverine <=> 5'-Methylthioadenosine + Aminopropylcadaverine (R08359, EC 2.5.1.16). Catalysed by spermidine synthase: SLINC_4593, SLINC_8509.
